L-serine biosynthesis in Methyloceanibacter superfactus

Class: Amino-acid biosynthesis. Proteins placed by automatic annotation (unreviewed entries).

Sub-pathway: L-serine from 3-phospho-D-glycerate
Step 2 of 3: phosphoserine transaminase (EC 2.6.1.52). Genes: AUC69_14210 (A0A1E3VT69)
  O-phospho-L-serine + 2-oxoglutarate = 3-phosphooxypyruvate + L-glutamate [RHEA:14329]
